Organism: Lactuca sativa
Source: MapMan bin assignment (PLAZA 5.0)

Genes assigned to this bin (5):
Lsat_1_v5_gn_2_81660, Lsat_1_v5_gn_4_172081, Lsat_1_v5_gn_5_190980, Lsat_1_v5_gn_6_40440, Lsat_1_v5_gn_9_8981

MapMan bin: Protein modification > ADP-ribosylation > protein ADP-ribosyltransferase (PARP)
Identifier: 18.5.1
Parent bin: Protein modification > ADP-ribosylation
